Organism: Oryza sativa Japonica Group
Source: MapMan bin assignment (MapMan store resource 541)

Genes assigned to this bin (1):
- LOC4342210 (glutamate--glyoxylate aminotransferase 2)

MapMan bin: Photosynthesis > photorespiration > aminotransferase activities > glutamate-glyoxylate transaminase
Identifier: 1.3.3.1
Parent bin: Photosynthesis > photorespiration > aminotransferase activities
